MAPK and NFkB signaling inhibited by Yersinia YopJ
Bos taurus pathway, WikiPathways WP3849
This pathway was inferred from Homo sapiens pathway WP3849.gpml (WP3849_r137216) with a 100.0% conversion rate.
Classified as: bubonic plague; mitogen activated protein kinase signaling pathway

This pathway is based on the figure 24.1 of "In Vitro Signaling by MAPK and NFκB Pathways Inhibited by Yersinia YopJ" (see bibliography). In the MAPK and NFkB pathways, YopJ is the main inhibitor of Raf and TRAF6, NIK, or MEKK1. YopJ, in the NFkB pathway, may inhibit TRAF6, NIK, or MEKK.  The pathway is activated by the stimulus of the  genes TRAF6, NIK, or MEKK1, or the stimulus on the interactions between Ras to Raf. In the NFkB pathway along with the MAPK pathway, with the use of activators such as kinases, G-proteins, and E3 ligases, are catalysts to initiate of signaling cascades with a concentrated lysate.

Proteins on this pathway have targeted assays available via the CPTAC Assay Portal

Steps of the pathway (the order is not curated; it follows the arrows of the diagram):
1. Stimulus -> (MAP3K14, MAP3K1, TRAF6)
2. Stimulus -> RRAS
3. (MAP3K14, MAP3K1, TRAF6) -> IKK Complex (IKBKG:IKBKB:CHUK complex) (inhibited by Yersinia YopJ)
4. RRAS -> RAF1
5. RAF1 -> MAP2K6 (inhibited by Yersinia YopJ)
6. MAPK1 -> MAPK1 {P} (catalysed by MAP2K6)
7. NFKBIA:NFKB1 complex => NFKBIA {P} + NFKB1 (catalysed by IKK Complex (IKBKG:IKBKB:CHUK complex))

Gene products (12): MAP3K14, MAP3K1, MAPK1, IKBKG, IKBKB, NFKBIA, TRAF6, CHUK, RAF1, NFKB1, RRAS, MAP2K6

Notes on components:
- MAPK1 {P}: MAPK not specified
- NFKBIA: IkB Not Specified
- NFKB1: NFKB Not Specified
- MAP2K6: MKK Not Specified
- NFKBIA {P}: IkB Not Specified
- MAPK1: MAPK not specified
References:
- Mukherjee S et al. (2008) In vitro signaling by MAPK and NFkappaB pathways inhibited by Yersinia YopJ. Methods Enzymol. PMID 18413260